phospholipid desaturation in Halopteris paniculata
Subsystem of phaeogem Halopteris paniculata, a genome-scale metabolic model of Halopteris paniculata. It holds 3 reactions and 3 genes.

- 1-oleoyl-2-palmitoyl-phosphatidylglycerol + dioxygen + 2 a reduced ferredoxin [iron-sulfur] cluster + 2 H+ → 1-oleoyl-2-(3E)-hexadecenoyl-phosphatidylglycerol + 2 H2O + 2 an oxidized ferredoxin [iron-sulfur] cluster in the cytosol. RXN-1725, encoded by (H_paniculata_contig23448_6329_1) or (H_paniculata_contig22025_5826_1) or (H_paniculata_contig23448_6329_1 and H_paniculata_contig22025_5826_1) or (H_paniculata_contig4741_11780_1).
- 1-linoleoyl-2-palmitoyl-phosphatidylglycerol + dioxygen + 2 a reduced ferredoxin [iron-sulfur] cluster + 2 H+ → 1-linoleoyl-2-(3E)-hexadecenoyl-phosphatidylglycerol + 2 H2O + 2 an oxidized ferredoxin [iron-sulfur] cluster in the cytosol. RXN-8318, encoded by (H_paniculata_contig23448_6329_1) or (H_paniculata_contig22025_5826_1) or (H_paniculata_contig23448_6329_1 and H_paniculata_contig22025_5826_1) or (H_paniculata_contig4741_11780_1).
- 1-α-linolenoyl-2-palmitoyl-phosphatidylglycerol + dioxygen + 2 a reduced ferredoxin [iron-sulfur] cluster + 2 H+ → 1-α-linolenoyl-2-(3E)-hexadecenoyl-phosphatidylglycerol + 2 H2O + 2 an oxidized ferredoxin [iron-sulfur] cluster in the cytosol. RXN-8319, encoded by (H_paniculata_contig23448_6329_1 and H_paniculata_contig22025_5826_1) or (H_paniculata_contig23448_6329_1) or (H_paniculata_contig22025_5826_1) or (H_paniculata_contig4741_11780_1).